A KEGG organism pathway
Organism: Halomonas profundus (Prokaryotes > Bacteria > other Gammaproteobacteria > Halomonas)
Derived from the reference map by orthology, which does not show that the pathway is active here.

Interactions and regulation (reference wiring, genes placed by orthology):
- Orthophosphate is linked to phoR (relation type not given).
- phoR activates phoB by phosphorylation.
- Nitrate/Nitrite is linked to LMS44_10730 [narX] (relation type not given).
- LMS44_10730 [narX] activates narL by phosphorylation.
- narL represses expression of frdA, LMS44_19970 [frdB], LMS44_19965 [frdC] and LMS44_19960 [frdD].
- narL induces expression of LMS44_10935 [narG], narH and narI.
- csrA induces expression of LMS44_09205 [barA].
- LMS44_09205 [barA] activates uvrY by phosphorylation.
- L-Noradrenaline/L-Adrenaline activates LMS44_07130 [qseC]/LMS44_22510 [qseC]/LMS44_23705 [qseC].
- LMS44_07130 [qseC]/LMS44_22510 [qseC]/LMS44_23705 [qseC] activates LMS44_07125 [qseB]/LMS44_22515 [qseB]/LMS44_23700 [qseB] by phosphorylation.
- LMS44_07125 [qseB]/LMS44_22515 [qseB]/LMS44_23700 [qseB] induces expression of LMS44_00660 [fliA], flhD and flhC.
- Nitrogen is linked to glnL (relation type not given).
- glnL activates ntrC by phosphorylation.
- ntrC induces expression of glnA/LMS44_20090 [glnA].
- Succinate/(S)-Malate/L-Aspartate is linked to LMS44_00355 [dctB] (relation type not given).
- L-Noradrenaline/L-Adrenaline is linked to LMS44_07130 [qseC]/LMS44_22510 [qseC]/LMS44_23705 [qseC] (relation type not given).
- The complex of cheA/LMS44_19565 [cheA] + LMS44_00600 [tsr] group (LMS44_00600 [tsr], LMS44_05210 [tsr], LMS44_19550 [mcp], LMS44_22330 [mcp]) activates cheY and cheB/LMS44_00615 [cheB] by phosphorylation.
- cheB/LMS44_00615 [cheB] inhibits LMS44_00600 [tsr] group by demethylation.
- LMS44_00610 [cheR]/LMS44_19560 [cheR] activates LMS44_00600 [tsr] group by methylation.
- flgM inhibits LMS44_00660 [fliA].

Genes:
- LMS44_18640: NAD-dependent malic enzyme [K00027; EC 1.1.1.38]
- frdA (LMS44_19975): fumarate reductase (quinol) flavoprotein subunit [K00244; EC 1.3.5.1]
- LMS44_19970: succinate dehydrogenase/fumarate reductase iron-sulfur subunit [K00245; EC 1.3.5.1]
- LMS44_19965: fumarate reductase subunit C [K00246]
- LMS44_19960: fumarate reductase subunit D [K00247]
- LMS44_10935: nitrate reductase subunit alpha [K00370; EC 1.7.5.1, 1.7.99.-]
- narH (LMS44_10940): nitrate reductase subunit beta [K00371; EC 1.7.5.1, 1.7.99.-]
- narI (LMS44_10950): respiratory nitrate reductase subunit gamma [K00374; EC 1.7.5.1, 1.7.99.-]
- ccoN (LMS44_17490): cytochrome-c oxidase, cbb3-type subunit I [K00404; EC 7.1.1.9]
- ccoO (LMS44_17495): cytochrome c oxidase cbb3-type subunit II [K00405]
- ccoP (LMS44_17505): cytochrome c oxidase cbb3-type subunit III [K00406]
- LMS44_17500: cbb3-type cytochrome c oxidase subunit 3 [K00407]
- petA (LMS44_08710): ubiquinol-cytochrome c reductase iron-sulfur subunit [K00411; EC 7.1.1.8]
- cydX (LMS44_18075): cytochrome bd-I oxidase subunit CydX [K00424; EC 7.1.1.7]
- LMS44_12270: cytochrome ubiquinol oxidase subunit I [K00425; EC 7.1.1.7]
- LMS44_18085: cytochrome ubiquinol oxidase subunit I [K00425; EC 7.1.1.7]
- cydB (LMS44_12265): cytochrome d ubiquinol oxidase subunit II [K00426; EC 7.1.1.7]
- cydB (LMS44_18080): cytochrome d ubiquinol oxidase subunit II [K00426; EC 7.1.1.7]
- LMS44_00610: chemotaxis protein CheR [K00575; EC 2.1.1.80]
- LMS44_19560: protein-glutamate O-methyltransferase CheR [K00575; EC 2.1.1.80]
- LMS44_01860: acetyl-CoA C-acetyltransferase [K00626; EC 2.3.1.9]
- LMS44_10410: acetyl-CoA acetyltransferase [K00626; EC 2.3.1.9]
- bktB (LMS44_14085): beta-ketothiolase BktB [K00626; EC 2.3.1.9]
- LMS44_14185: acetyl-CoA C-acyltransferase [K00626; EC 2.3.1.9]
- LMS44_23195: thiolase family protein [K00626; EC 2.3.1.9]
- LMS44_02360: [protein-PII] uridylyltransferase [K00990; EC 2.7.7.59]
- LMS44_13160: glutaminase [K01425; EC 3.5.1.2]
- LMS44_01140: beta-lactamase [K01467; EC 3.5.2.6]
- glnA (LMS44_01235): glutamate--ammonia ligase [K01915; EC 6.3.1.2]
- LMS44_20090: glutamine synthetase family protein [K01915; EC 6.3.1.2]
- LMS44_09920: polysaccharide biosynthesis/export family protein [K01991]
- LMS44_12145: COX15/CtaA family protein [K02259; EC 1.17.99.9]
- dnaA (LMS44_00005): chromosomal replication initiator protein [K02313]
- flgM (LMS44_00405): negative regulator of flagellin synthesis FlgM [K02398]
- flhC (LMS44_00575): flagellar transcriptional regulator FlhC [K02402]
- flhD (LMS44_00570): flagellar transcriptional regulator FlhD [K02403]
- LMS44_00660: RNA polymerase sigma factor FliA [K02405]
- LMS44_08605: RNA polymerase factor sigma-54 [K03092]
- LMS44_19550: methyl-accepting chemotaxis protein [K03406]
- LMS44_22330: methyl-accepting chemotaxis protein [K03406]
- cheA (LMS44_00590): chemotaxis protein CheA [K03407; EC 2.7.13.3]
- LMS44_19565: response regulator [K03407; EC 2.7.13.3]
- LMS44_00615: chemotaxis response regulator protein-glutamate methylesterase [K03412; EC 3.1.1.61, 3.5.1.44]
- cheB (LMS44_19555): chemotaxis-specific protein-glutamate methyltransferase CheB [K03412; EC 3.1.1.61, 3.5.1.44]
- cheY (LMS44_00625): two-component system, chemotaxis family, chemotaxis protein CheY [K03413]
- csrA (LMS44_03540): carbon storage regulator [K03563]
- LMS44_09165: DegQ family serine endoprotease [K04771; EC 3.4.21.107]
- LMS44_00600: methyl-accepting chemotaxis protein [K05874]
- LMS44_05210: methyl-accepting chemotaxis protein [K05874]
- uraH (LMS44_17390): hydroxyisourate hydrolase [K07127; EC 3.5.2.17]
- LMS44_04840: FecR domain-containing protein [K07165]
- phoR (LMS44_23475): phosphate regulon sensor histidine kinase PhoR [K07636; EC 2.7.13.3]
- LMS44_17845: HAMP domain-containing protein [K07639; EC 2.7.13.3]
- LMS44_17055: HAMP domain-containing protein [K07642; EC 2.7.13.3]
- LMS44_07130: ATP-binding protein [K07645; EC 2.7.13.3]
- LMS44_22510: sensor histidine kinase [K07645; EC 2.7.13.3]
- LMS44_23705: two-component sensor histidine kinase [K07645; EC 2.7.13.3]
- phoB (LMS44_23480): two-component system, OmpR family, phosphate regulon response regulator PhoB [K07657]
- LMS44_07125: response regulator [K07666]
- LMS44_22515: response regulator transcription factor [K07666]
- LMS44_23700: response regulator transcription factor [K07666]
- LMS44_13675: response regulator transcription factor [K07667]
- LMS44_10730: type IV pili methyl-accepting chemotaxis transducer N-terminal domain-containing protein [K07673; EC 2.7.13.3]
- LMS44_09205: response regulator [K07678; EC 2.7.13.3]
- narL (LMS44_10725): two-component system, NarL family, nitrate/nitrite response regulator NarL [K07684]
- uvrY (LMS44_14360): two-component system, NarL family, invasion response regulator UvrY [K07689]
- glnL (LMS44_01250): nitrogen regulation protein NR(II) [K07708; EC 2.7.13.3]
- ntrC (LMS44_01255): two-component system, NtrC family, nitrogen regulation response regulator GlnG [K07712]
- LMS44_16170: tripartite tricarboxylate transporter TctB family protein [K07794]
- LMS44_23365: tripartite tricarboxylate transporter TctB family protein [K07794]
- LMS44_20215: M15 family metallopeptidase [K08641; EC 3.4.13.22]
- LMS44_00355: sensor histidine kinase [K10125; EC 2.7.13.3]
- LMS44_22140: two-component system, CitB family, response regulator CitT [K11638]
- LMS44_03380: TRAP transporter substrate-binding protein [K11688]
- LMS44_06135: TRAP transporter substrate-binding protein [K11688]
- LMS44_08065: TRAP transporter substrate-binding protein [K11688]
- dctP (LMS44_20200): TRAP transporter substrate-binding protein DctP [K11688]
- LMS44_20290: TRAP transporter substrate-binding protein [K11688]
- LMS44_20345: TRAP transporter substrate-binding protein [K11688]
- LMS44_21175: TRAP transporter substrate-binding protein [K11688]
- LMS44_21775: TRAP transporter substrate-binding protein [K11688]
- LMS44_23160: TRAP transporter substrate-binding protein [K11688]
- LMS44_23415: TRAP transporter substrate-binding protein [K11688]
- LMS44_06140: TRAP transporter small permease [K11689]
- LMS44_07970: TRAP transporter small permease [K11689]
- LMS44_08060: TRAP transporter small permease [K11689]
- LMS44_08365: TRAP transporter small permease subunit [K11689]
- LMS44_21225: TRAP transporter small permease [K11689]
- LMS44_21770: TRAP transporter small permease [K11689]
- LMS44_08005: TRAP transporter large permease [K11690]
- LMS44_20615: TRAP transporter large permease subunit [K11690]
- LMS44_06280: TolC family outer membrane protein [K12340]
- LMS44_11075: HAMP domain-containing histidine kinase [K15011; EC 2.7.13.3]
- LMS44_09925: polysaccharide biosynthesis tyrosine autokinase [K16692; EC 2.7.10.3]
- msrQ (LMS44_04470): methionine sulfoxide reductase heme-binding subunit [K17247]
- LMS44_17135: hybrid sensor histidine kinase/response regulator [K20975; EC 2.7.13.3]
- LMS44_06145: TRAP transporter large permease [K21393]
- LMS44_04435: sigma-70 family RNA polymerase sigma factor [K23514]
- LMS44_04835: sigma-70 family RNA polymerase sigma factor [K23514]
- LMS44_04855: sigma-70 family RNA polymerase sigma factor [K23514]
- LMS44_08915: low molecular weight phosphotyrosine protein phosphatase [K25307; EC 3.1.3.48]
- LMS44_09910: low molecular weight phosphotyrosine protein phosphatase [K25307; EC 3.1.3.48]

This pathway is Two-component system - Halomonas profundus.
KEGG pathway hpro02020
Class: Environmental Information Processing > Signal transduction
